3,4-dihydroxybenzoate biosynthesis in Glutamicibacter soli

Class: Aromatic compound metabolism. Proteins placed by automatic annotation (unreviewed entries).

Sub-pathway: 3,4-dihydroxybenzoate from 3-dehydroquinate
Step 2 of 2: 3-dehydroshikimate dehydratase (EC 4.2.1.118). Genes: C1H84_07345 (A0A365YH85)
  3-dehydroshikimate = 3,4-dihydroxybenzoate + H2O [RHEA:24848]
